EMBL GEMs Streptomyces vitaminophilus DSM 41686: Glycolysis / Gluconeogenesis
Organism: Streptomyces vitaminophilus DSM 41686
19 reactions and 34 genes.
The model file names no subsystems; reactions are grouped by the subsystem or pathway that their identifiers have in BiGG, VMH, KEGG or MetaCyc, so a group may be only a fragment of its pathway.

1. Alcohol dehydrogenase (ethanol, NADP) (ALCD2y), EC 1.1.1.1, 1.1.1.184, 1.1.1.2
   Ethanol + NADP+ <-> Acetaldehyde + H+ + NADPH  (cytosol)
   Genes: WP_018382040.1 or WP_026220481.1

2. Enolase (ENO), EC 4.2.1.11
   D-Glycerate 2-phosphate <-> H2O + Phosphoenolpyruvate  (cytosol)
   Genes: WP_026220396.1

3. Pyruvate kinase (PYK), EC 2.7.1.40
   ADP + H+ + Phosphoenolpyruvate -> ATP + Pyruvate  (cytosol)
   Genes: WP_018386615.1 or WP_026219963.1

4. Pyruvate dehydrogenase (PDH), EC 2.3.1.12
   CoA + NAD+ + Pyruvate -> Acetyl-CoA + CO2 + NADH  (cytosol)
   Genes: WP_018382572.1 and WP_018385427.1 and WP_018386627.1

5. Pyruvate-ferredoxin oxidoreductase (POR_syn), EC 1.2.7.1, 1.2.7.11
   CoA + Pyruvate + 2 Oxidized ferredoxin -> Acetyl-CoA + CO2 + H+ + 2 Reduced ferredoxin  (cytosol)

6. Phosphoenolpyruvate synthase (PPS), EC 2.7.9.2
   ATP + H2O + Pyruvate -> AMP + 2 H+ + Phosphoenolpyruvate + Phosphate  (cytosol)
   Genes: WP_018385468.1 or WP_026220640.1

7. Fructose-bisphosphate aldolase (FBA), EC 4.1.2.13
   D-Fructose 1,6-bisphosphate <-> Dihydroxyacetone phosphate + Glyceraldehyde 3-phosphate  (cytosol)
   Genes: WP_018384669.1 or WP_018385546.1 or WP_018386243.1

8. Triose-phosphate isomerase (TPI), EC 5.3.1.1
   Dihydroxyacetone phosphate <-> Glyceraldehyde 3-phosphate  (cytosol)
   Genes: WP_018382716.1 or WP_018382717.1

9. Glyceraldehyde-3-phosphate dehydrogenase (GAPD), EC 1.2.1.59
   Glyceraldehyde 3-phosphate + NAD+ + Phosphate <-> 3-Phospho-D-glyceroyl phosphate + H+ + NADH  (cytosol)
   Genes: WP_026219955.1

10. Phosphoglycerate kinase (PGK), EC 2.7.2.3
   3-Phospho-D-glycerate + ATP <-> 3-Phospho-D-glyceroyl phosphate + ADP  (cytosol)
   Genes: WP_018382717.1

11. Fructose-bisphosphatase (FBP), EC 3.1.3.11
   D-Fructose 1,6-bisphosphate + H2O -> D-Fructose 6-phosphate + Phosphate  (cytosol)
   Genes: WP_018381845.1 or WP_018384297.1

12. Glucose-6-phosphate isomerase (PGI), EC 5.3.1.9
   D-Glucose 6-phosphate <-> D-Fructose 6-phosphate  (cytosol)
   Genes: WP_018384331.1

13. Glycine-cleavage complex (GCCc), EC 1.8.1.4
   NAD+ + Dihydrolipolprotein -> H+ + NADH + Lipoylprotein  (cytosol)
   Genes: WP_026219815.1 and WP_026219914.1

14. Hexokinase (D-glucose:ATP) (HEX1), EC 2.7.1.2
   ATP + D-Glucose -> ADP + D-Glucose 6-phosphate + H+  (cytosol)
   Genes: WP_018381722.1 or WP_018382622.1 or WP_018383252.1 or WP_018385402.1 or WP_040911749.1

15. PEPCK re (PEPCK_re), EC 4.1.1.32
   GTP + Oxaloacetate -> CO2 + GDP + Phosphoenolpyruvate  (cytosol)
   Genes: WP_078499956.1

16. Phosphoglycerate mutase (PGM), EC 5.4.2.12
   D-Glycerate 2-phosphate <-> 3-Phospho-D-glycerate  (cytosol)
   Genes: WP_018385302.1 or WP_018385522.1 or WP_018386473.1 or WP_051087457.1

17. 1,4-alpha-glucan branching enzyme (glycogen -> bglycogen) (GLBRAN2), EC 2.4.1.18
   Glycogen -> Branching glycogen  (cytosol)
   Genes: WP_018383435.1

18. Glycogen debranching enzyme (bglycogen -> glycogen) (GLDBRAN2), EC 2.4.1.18
   Branching glycogen -> Glycogen  (cytosol)
   Genes: WP_018383165.1

19. Glycogen phosphorylase (GLCP)
   Glycogen + Phosphate -> D-Glucose 1-phosphate  (cytosol)
   Genes: WP_040912180.1

Genes: WP_018382040.1, WP_026220481.1, WP_026220396.1, WP_018384669.1, WP_018385546.1, WP_018386243.1, WP_018381845.1, WP_018384297.1, WP_026219955.1, WP_026219815.1, WP_026219914.1, WP_018383435.1, WP_040912180.1, WP_018383165.1, WP_018381722.1, WP_018382622.1, WP_018383252.1, WP_018385402.1, WP_040911749.1, WP_018382572.1, WP_018385427.1, WP_018386627.1, WP_078499956.1, WP_018384331.1, WP_018382717.1, WP_018385302.1, WP_018385522.1, WP_018386473.1, WP_051087457.1, WP_018385468.1, WP_026220640.1, WP_018386615.1, WP_026219963.1, WP_018382716.1